Cytoskeleton organisation > plastid movement > actin stability co-factor (PMIR)
Trifolium pratense, MapMan bin assignment (PLAZA 5.0)

Identifier: 20.5.5
Parent bin: Cytoskeleton organisation > plastid movement

Genes assigned to this bin (4):
- TPR.G32039
- TPR.G38863
- TPR.G509
- TPR.G9463
